Pathway: Pentose and glucuronate interconversions - Methanobacterium sp. BAmetb5
KEGG pathway meto00040
Organism: Methanobacterium sp. BAmetb5 (Prokaryotes > Archaea > Methanobacteriota > Methanobacterium)
Genes are placed on KEGG's reference pathway by orthology. The organism may not use every step.
Class: Metabolism > Carbohydrate metabolism

[Reactions]
- UDP-glucose <=> UDP-glucuronate. UDP-glucose + H2O + 2 NAD+ <=> UDP-glucuronate + 2 NADH + 2 H+ (R00286, EC 1.1.1.22). Catalysed by UDPglucose 6-dehydrogenase: CIT02_10760.
- D-Glucose 1-phosphate => UDP-glucose. UTP + D-Glucose 1-phosphate <=> Diphosphate + UDP-glucose (R00289, EC 2.7.7.9). Catalysed by UTP--glucose-1-phosphate uridylyltransferase: galU (CIT02_05350).
- D-Ribulose 1-phosphate <=> Glycerone phosphate + Glycolaldehyde (R12696, EC 4.1.2.17). Catalysed by L-fuculose-phosphate aldolase: CIT02_07355.
